Organism: Halapricum salinum. Proteins placed by automatic annotation (unreviewed entries).

Sub-pathway: isopentenyl diphosphate from (R)-mevalonate
Step 1 of 3: mevalonate kinase (EC 2.7.1.36). Genes: mvk (DV733_03770, A0A4D6HB00)
  (R)-mevalonate + ATP = (R)-5-phosphomevalonate + ADP + H(+) [RHEA:17065]

Pathway: isopentenyl diphosphate biosynthesis via mevalonate pathway (isoprenoid biosynthesis) in Halapricum salinum.
